Pathway: Nucleotide excision repair - Bifidobacterium actinocoloniiforme
KEGG pathway bact03420
Organism: Bifidobacterium actinocoloniiforme (Prokaryotes > Bacteria > Actinomycetota > Bifidobacterium)
Derived from the reference map by orthology, which does not show that the pathway is active here.
Class: Genetic Information Processing > Replication and repair

Genes:
AB656_01415: transcription-repair coupling factor [K03723; EC 5.6.2.4]
AB656_01775: excinuclease ABC subunit
AB656_01560: excinuclease ABC subunit
AB656_02330: excinuclease ABC subunit
